Clusters of the STRING functional association network
Organism: Xanthomonas vasicola
Each line gives the genes, then the name.

KGR62768.1, KGR62217.1, KGR62225.1, KGR62218.1, KGR62219.1, KGR62220.1, KGR61446.1, KGR60812.1, KGR60702.1, KGR60703.1, KGR60060.1, KGR60004.1, KGR59958.1, KGR59959.1, KGR59486.1, KGR59088.1, KGR58910.1, KGR58911.1, thpR, KGR58866.1, KGR58867.1, KGR58868.1, mprF, KGR58848.1, KGR58849.1, KGR58850.1, KGR58851.1, KGR58854.1, KGR58855.1, map, glnD, KGR58779.1, KGR58781.1, KGR58782.1, KGR58783.1 -> Mostly uncharacterized, incl. Lipid homeostasis, and Spore Coat Protein U domain
KGR60812.1, KGR60702.1, KGR60703.1, KGR60004.1, KGR59486.1, thpR, KGR58866.1, KGR58867.1, KGR58868.1, mprF, KGR58848.1, KGR58849.1, KGR58850.1, KGR58851.1, KGR58854.1, KGR58855.1, map, glnD, KGR58779.1, KGR58781.1, KGR58782.1, KGR58783.1 -> Mixed, incl. Lipid homeostasis, and Spore Coat Protein U domain
KGR58848.1, KGR58849.1, KGR58850.1, KGR58851.1, KGR58854.1, KGR58855.1, map, glnD, KGR58779.1, KGR58781.1, KGR58782.1, KGR58783.1 -> Mixed, incl. Spore Coat Protein U domain, and [protein-PII] uridylyltransferase activity
KGR58848.1, KGR58850.1, KGR58851.1, KGR58854.1, KGR58855.1 -> Spore Coat Protein U domain, and Pili and flagellar-assembly chaperone, PapD N-terminal domain
map, glnD, KGR58779.1, KGR58781.1, KGR58782.1 -> [protein-PII] uridylyltransferase activity, and ArsC family
proS, leuS, leuS-2, gltX, ileS, gluQ, tyrS, argS, metG, pheS, pheT, lysS -> tRNA aminoacylation
KGR60812.1, KGR60004.1, KGR59486.1, thpR, KGR58866.1, KGR58867.1, KGR58868.1, mprF -> Mixed, incl. Lipid homeostasis, and RNA ligase activity
proS, leuS, leuS-2, ileS, argS, metG, lysS -> aminoacyl-tRNA editing activity, and lysyl-tRNA aminoacylation
KGR62768.1, KGR62225.1, KGR62218.1, KGR62219.1, KGR62220.1, KGR61446.1, KGR60060.1, KGR59958.1, KGR59959.1, KGR59088.1 -> Mixed, incl. DEAD/H associated, and Chromosome condensation
KGR62225.1, KGR62218.1, KGR62219.1, KGR62220.1, KGR59088.1 -> Mixed, incl. Bacterial-type flagellum-dependent swarming motility, and DNA-binding
KGR62724.1, KGR62741.1, KGR62689.1, KGR62690.1, KGR62592.1, KGR62594.1, KGR62487.1, KGR62488.1, KGR62310.1, KGR62319.1, KGR62182.1, opgB, KGR62045.1, KGR62026.1, KGR61774.1, KGR61790.1, KGR61798.1, KGR61805.1, KGR61806.1, KGR61807.1, KGR61493.1, KGR61466.1, KGR61342.1, KGR61343.1, KGR61200.1, KGR61087.1, KGR60978.1, KGR60922.1, KGR60955.1, KGR60893.1, KGR60679.1, KGR60691.1, KGR60755.1, KGR60662.1, KGR60476.1, KGR60489.1, KGR60058.1, KGR59639.1, KGR59532.1, KGR59422.1, KGR59379.1, KGR59205.1, KGR58963.1, KGR58882.1, KGR58816.1, slyX, KGR58675.1, KGR58696.1, KGR58739.1, KGR58631.1, KGR58632.1, KGR58633.1, KGR58634.1, KGR58207.1, KGR57958.1, KGR57895.1, KGR57208.1, KGR57097.1, KGR56939.1 -> Mostly uncharacterized, incl. Heme metabolic process, and Porin activity
KGR62724.1, KGR62741.1, KGR62689.1, KGR62690.1, KGR62592.1, KGR62594.1, KGR62310.1, KGR62319.1, KGR62182.1, KGR61790.1, KGR61798.1, KGR61805.1, KGR61806.1, KGR61807.1, KGR61493.1, KGR61466.1, KGR61342.1, KGR61343.1, KGR61200.1, KGR61087.1, KGR60978.1, KGR60922.1, KGR60893.1, KGR60691.1, KGR60755.1, KGR60662.1, KGR60476.1, KGR60489.1, KGR60058.1, KGR59532.1, KGR59379.1, KGR59205.1, KGR58963.1, KGR58816.1, slyX, KGR58675.1, KGR58696.1, KGR58631.1, KGR58632.1, KGR58633.1, KGR58634.1, KGR57958.1, KGR57895.1, KGR57208.1, KGR57097.1 -> Mostly uncharacterized, incl. Heme metabolic process, and Porin activity
KGR62724.1, KGR62741.1, KGR62689.1, KGR62690.1, KGR62592.1, KGR62594.1, KGR62310.1, KGR62319.1, KGR61790.1, KGR61798.1, KGR61805.1, KGR61806.1, KGR61807.1, KGR61493.1, KGR61466.1, KGR61342.1, KGR61343.1, KGR61200.1, KGR61087.1, KGR60978.1, KGR60922.1, KGR60893.1, KGR60755.1, KGR60476.1, KGR60489.1, KGR60058.1, KGR59532.1, KGR59379.1, KGR59205.1, KGR58963.1, KGR58816.1, slyX, KGR58675.1, KGR58696.1, KGR58631.1, KGR58632.1, KGR58633.1, KGR58634.1, KGR57895.1, KGR57208.1 -> Mostly uncharacterized, incl. Heme metabolic process, and Protein of unknown function (DUF3108)
KGR62741.1, KGR62689.1, KGR62690.1, KGR62594.1, KGR62310.1, KGR61790.1, KGR61798.1, KGR61805.1, KGR61806.1, KGR61807.1, KGR61493.1, KGR61466.1, KGR61342.1, KGR61343.1, KGR61200.1, KGR61087.1, KGR60978.1, KGR60922.1, KGR60893.1, KGR60755.1, KGR60476.1, KGR60489.1, KGR60058.1, KGR59532.1, KGR59379.1, KGR59205.1, KGR58816.1, slyX, KGR58675.1, KGR58696.1, KGR58631.1, KGR57895.1, KGR57208.1 -> Mostly uncharacterized, incl. Heme metabolic process, and Protein of unknown function (DUF3108)
KGR62741.1, KGR62689.1, KGR62690.1, KGR62594.1, KGR62310.1, KGR61790.1, KGR61798.1, KGR61805.1, KGR61806.1, KGR61807.1, KGR61466.1, KGR61342.1, KGR61343.1, KGR61200.1, KGR61087.1, KGR60978.1, KGR60922.1, KGR60476.1, KGR60489.1, KGR59532.1, KGR59379.1, KGR59205.1, KGR58816.1, KGR58696.1, KGR58631.1, KGR57895.1, KGR57208.1 -> Mostly uncharacterized, incl. Protein of unknown function (DUF3108), and Heme metabolic process
KGR62741.1, KGR62594.1, KGR62310.1, KGR61798.1, KGR61805.1, KGR61806.1, KGR61807.1, KGR61466.1, KGR61342.1, KGR61343.1, KGR61200.1, KGR61087.1, KGR60978.1, KGR60922.1, KGR59532.1, KGR59379.1, KGR59205.1, KGR58816.1, KGR58696.1, KGR58631.1, KGR57895.1, KGR57208.1 -> Mixed, incl. Protein of unknown function (DUF3108), and Heme metabolic process
KGR62741.1, KGR62594.1, KGR62310.1, KGR61798.1, KGR61342.1, KGR61343.1, KGR61200.1, KGR61087.1, KGR60978.1, KGR60922.1, KGR59532.1, KGR59379.1, KGR59205.1, KGR58631.1, KGR57895.1, KGR57208.1 -> Mostly uncharacterized, incl. Protein of unknown function (DUF3108), and Tetratricopeptide repeat
KGR62310.1, KGR61798.1, KGR61342.1, KGR61343.1, KGR61200.1, KGR61087.1, KGR60978.1, KGR59532.1, KGR59205.1, KGR58631.1, KGR57895.1 -> Mixed, incl. Protein of unknown function (DUF3108), and Mannosylation
KGR62310.1, KGR61798.1, KGR61087.1, KGR58631.1, KGR57895.1 -> DNA topoisomerase type I (single strand cut, ATP-independent) activity, and Porin activity
KGR62689.1, KGR62690.1, KGR61790.1, KGR60476.1, KGR60489.1 -> Mixed, incl. Protein of unknown function (DUF1631), and PilZ domain
KGR62182.1, KGR60691.1, KGR60662.1, KGR57958.1, KGR57097.1 -> Mixed, incl. GDSL-like Lipase/Acylhydrolase, and Protein of unknown function (DUF3011)
opgB, KGR62045.1, KGR62026.1, KGR61774.1, KGR60955.1, KGR60679.1, KGR59639.1, KGR59422.1, KGR58882.1, KGR58739.1, KGR56939.1 -> Mostly uncharacterized, incl. Sulfatase, and Collagen binding
KGR62045.1, KGR60955.1, KGR60679.1, KGR59422.1, KGR58739.1 -> Mixed, incl. Collagen binding, and DNA replication initiation
KGR58667.1, KGR58668.1, KGR58669.1, KGR58670.1, KGR58671.1 -> Mixed, incl. Protein of unknown function (DUF2884), and Sigma factor antagonist activity
KGR62685.1, KGR62710.1, KGR62686.1, KGR62687.1, KGR62703.1, KGR62145.1, KGR62146.1, KGR61881.1, KGR61612.1, KGR61613.1, KGR60802.1, KGR60477.1, KGR59890.1, KGR59662.1, KGR59212.1, zipA, KGR58735.1, KGR58528.1, KGR58548.1, KGR57955.1 -> Mixed, incl. Uncharacterised protein, DegV family COG1307, and Cell septum assembly
KGR62703.1, KGR62145.1, KGR62146.1, KGR61881.1, KGR61612.1, KGR61613.1, KGR59890.1, KGR59662.1, KGR59212.1, KGR58548.1, KGR57955.1 -> Mixed, incl. Uncharacterised protein, DegV family COG1307, and Surface antigen variable number repeat
KGR62145.1, KGR62146.1, KGR59890.1, KGR59662.1, KGR59212.1 -> Mixed, incl. Uncharacterised protein, DegV family COG1307
KGR62685.1, KGR62710.1, KGR62686.1, KGR62687.1, KGR60802.1, KGR60477.1 -> Mixed, incl. RDD family, and Septation
KGR62742.1, KGR62743.1, KGR62005.1, KGR60487.1, KGR60488.1, KGR60180.1 -> Mixed, incl. CAAX-box protein maturation, and Peptidase family M48
KGR59574.1, KGR59641.1, KGR56935.1, KGR56936.1, KGR56937.1 -> Protein of unknown function (DUF3106), and Sigma-70, region 4
glyS, glyQ, valS, aspS, hisS -> glycyl-tRNA aminoacylation, and Leucyl-tRNA synthetase, Domain 2
epmB, efp, KGR59993.1, KGR59994.1, Gph, KGR59969.1, genX -> Mixed, incl. Lysine catabolic process, and Guanine metabolic process
KGR61563.1, KGR61564.1, KGR61565.1, KGR60565.1, KGR60566.1 -> Mixed, incl. O-Antigen ligase, and Nitroreductase family
mltB, rlpA, KGR60859.1, lipB, lipA -> Protein lipoylation, and Transglycosylase SLT domain
smg, KGR59564.1, KGR59565.1, topA, tsaC, KGR59568.1, KGR59569.1 -> Mixed, incl. RDD family, and Pilin (bacterial filament)
KGR60926.1, KGR59707.1, KGR59717.1, KGR59709.1, sppA, KGR59573.1 -> Mixed, incl. Bacterial PH domain, and Acetyltransferase (GNAT) domain
KGR61780.1, KGR59208.1, minC, minD, minE -> Regulation of cell cycle, and AAA domain
KGR58653.1, KGR58654.1, KGR58655.1, KGR58659.1, KGR58660.1, KGR58661.1 -> Mixed, incl. AMP nucleosidase activity, and Regulation of translational initiation
KGR59047.1, KGR59049.1, KGR59050.1, KGR59051.1, KGR59052.1, KGR59053.1, KGR59069.1 -> Mixed, incl. AAA domain, and Peroxiredoxin activity
KGR58707.1, KGR58708.1, KGR58709.1, KGR58710.1, KGR58711.1, rlmKL -> Mixed, incl. Ami_2, and MOSC domain
